# TAAR5
Organism: Homo sapiens
Evidence: text mining, prediction, high-throughput screens or automatic expansion of pathway diagrams; not curated as such by hand
Identifier: O14804
Protein name: Trace amine-associated receptor 5

Text-mined or predicted regulation:
Transcription factors without a cited paper, each regulates transcription of TAAR5: PRDM14, RUNX1 [PAZAR, DoRothEA confidence D]

Intercellular roles and location: cell surface, extracellular, plasma membrane, plasma membrane transmembrane, receptor, transmembrane